Polycyclic aromatic hydrocarbon degradation in Leishmania major strain Friedlin
Subsystem of Path2Models BMID000000141763, a genome-scale metabolic model of Leishmania major strain Friedlin. It holds 2 reactions and 2 genes.
The model assigns no subsystems; reactions are grouped by the KEGG pathway of their KEGG reaction, so a group may be only a fragment of its pathway. Arrows are two-way because the pipeline did not curate directions.

1. salicylate,NADH:oxygen oxidoreductase (1-hydroxylating, decarboxylating), EC 1.14.13.1
   2 H(+) + NADH(2-) + salicylate + dioxygen <-> CO(2) + catechol + H2O + NAD(+)  (intracellular)
   Genes: LMJF_26_2610 or MetaCyc_G3IU_4224_MONOMER
   KEGG R00818

2. 1-hydroxy-2-naphthoate,NADH:oxygen oxidoreductase (2-hydroxylating, decarboxylating), EC 1.14.13.1, 1.14.13.135
   2 H(+) + NADH(2-) + 1-hydroxy-2-naphthoate + dioxygen <-> CO(2) + H2O + NAD(+) + naphthalene-1,2-diol  (intracellular)
   Genes: LMJF_26_2610
   KEGG R05632

Genes: LMJF_26_2610, MetaCyc_G3IU_4224_MONOMER